RNA processing > pre-mRNA splicing > U2-type-intron-specific major spliceosome > U2 small nuclear ribonucleoprotein particle (snRNP) > pre-mRNA splicing factor (SF1)
Brachypodium distachyon, MapMan bin assignment (PLAZA 5.0)

Identifier: 16.2.1.2.9
Parent bin: RNA processing > pre-mRNA splicing > U2-type-intron-specific major spliceosome > U2 small nuclear ribonucleoprotein particle (snRNP)

Genes assigned to this bin (1):
- LOC100833136 (splicing factor-like protein 1)
